Phosphatidylethanolamine biosynthesis in Pseudofulvimonas gallinarii

Class: Phospholipid metabolism. Proteins placed by automatic annotation (unreviewed entries).

Sub-pathway: phosphatidylethanolamine from CDP-diacylglycerol
Step 2 of 2: phosphatidylserine decarboxylase (EC 4.1.1.65). Genes: psd (EDC25_101263, A0A4R3LNX0)
  a 1,2-diacyl-sn-glycero-3-phospho-L-serine + H(+) = a 1,2-diacyl-sn-glycero-3-phosphoethanolamine + CO2 [RHEA:20828]
